L-phenylalanine degradation in Metarhizium brunneum

Class: Amino-acid degradation. Proteins placed by automatic annotation (unreviewed entries).

Sub-pathway: acetoacetate and fumarate from L-phenylalanine
Step 6 of 6: fumarylacetoacetase (EC 3.7.1.2). Genes: fahA (G6M90_00g010300, A0A7D5Z0L8)
  4-fumarylacetoacetate + H2O = acetoacetate + fumarate + H(+) [RHEA:10244]

Not placed at a step:
Other members. Genes: hgd (G6M90_00g094160, A0A7D5V475), HPPD (G6M90_00g045610, A0A7D5YR31), hmgA_0 (G6M90_00g040680, A0A7D5YYX7), hmgA_1 (G6M90_00g060510, A0A7D5Z5H0)
